Tetrahydrofolate interconversion in Pedococcus dokdonensis

Class: One-carbon metabolism. Proteins placed by automatic annotation (unreviewed entries).

Member: glycine hydroxymethyltransferase (EC 2.1.2.1). Genes: glyA (SAMN04489867_0271, A0A1H0LEE1)
  (6R)-5,10-methylene-5,6,7,8-tetrahydrofolate + glycine + H2O = (6S)-5,6,7,8-tetrahydrofolate + L-serine [RHEA:15481]
Member: methylenetetrahydrofolate reductase (NADH) (EC 1.5.1.54); methylenetetrahydrofolate reductase [NAD(P)H] (EC 1.5.1.20). Genes: SAMN04489867_0757 (A0A1H0MXX3)
  (6S)-5-methyl-5,6,7,8-tetrahydrofolate + NAD(+) = (6R)-5,10-methylene-5,6,7,8-tetrahydrofolate + NADH + H(+) [RHEA:19821]
Member: methenyltetrahydrofolate cyclohydrolase (EC 3.5.4.9); methylenetetrahydrofolate dehydrogenase (NADP(+)) (EC 1.5.1.5). Genes: folD (SAMN04489867_2062, A0A1H0RQZ4)
  (6R)-5,10-methenyltetrahydrofolate + H2O = (6R)-10-formyltetrahydrofolate + H(+) [RHEA:23700]
  (6R)-5,10-methylene-5,6,7,8-tetrahydrofolate + NADP(+) = (6R)-5,10-methenyltetrahydrofolate + NADPH [RHEA:22812]
